730.57 (emmamglass/PATHGENN): Amino sugar and nucleotide sugar metabolism
Organism: Pseudactinobacillus ducreyi
17 reactions and 14 genes.
The model file names no subsystems; reactions are grouped by the subsystem or pathway that their identifiers have in BiGG, VMH, KEGG or MetaCyc, so a group may be only a fragment of its pathway.
Gene identifiers with a prefix, such as drs:DEHRE_13200, appear to be sequence matches in KEGG and can belong to other species.

1. rxn07474 (rxn07474_c), EC 2.6.1.87, 2.6.1.92
   UDP-L-Ara4O + L-Glutamate ⇌ UDP-L-Ara4N + 2-Oxoglutarate  (cytosol)
   Genes: drs:DEHRE_13200

2. chitobiose N-acetylglucosaminohydrolase (rxn15005_c), EC 3.2.1.52
   Chitobiose + H2O ⇌ 2 N-Acetyl-beta-D-glucosamine  (cytosol)
   Genes: hdu:HD_0542

3. N-Acetylneuraminate pyruvate-lyase (N-acetyl-D-mannosamine-forming) (rxn15267_c), EC 4.1.3.3
   5-acetamido-3,5-dideoxy-D-glycero-beta-D-galacto-non-2-ulopyranosonate ⇌ N-Acetyl-D-mannosamine + Pyruvate  (cytosol)
   Genes: aeu:ACEE_09275

4. Protein-N(pai)-phosphohistidine:sugar N(pai)-phosphotransferase (rxn15746_c), EC 2.7.1.69
   N-Acetylmuramate + Protein N-pros-phosphohistidine ⇌ Protein histidine + 2-acetamido-3-O-[(1R)-1-carboxylatoethyl]-2-deoxy-6-O-phosphonato-beta-D-glucopyranose  (cytosol)
   Genes: hdu:HD_0227

5. N-Acetylmuramate 6-Phosphate Hydro-Lyase (N-Acetyl-D-Glucosamine 6-Phosphate Forming) (rxn15745_c), EC 4.2.1.126
   2-acetamido-3-O-[(1R)-1-carboxylatoethyl]-2-deoxy-6-O-phosphonato-beta-D-glucopyranose + H2O ⇌ N-Acetyl-D-glucosamine 6-phosphate + D-Lactate  (cytosol)
   Genes: asi:ASU2_10210

6. N-Acetyl-D-glucosamine-6-phosphate amidohydrolase (rxn01484_c), EC 3.5.1.25
   H2O + N-Acetyl-D-glucosamine 6-phosphate ⇌ Acetate + D-Glucosamine phosphate  (cytosol)
   Genes: hdu:HD_1845

7. Phosphoglucosamine Mutase (rxn32450_c), EC 5.4.2.10
   D-Glucosamine phosphate ⇌ D-Glucosamine1-phosphate  (cytosol)
   Genes: hdu:HD_0201

8. Glucosamine-1-Phosphate N-Acetyltransferase (rxn30020_c), EC 2.3.1.157
   Acetyl-CoA + D-Glucosamine1-phosphate → CoA + H+ + N-Acetyl-D-glucosamine1-phosphate  (cytosol)
   Genes: hdu:HD_1511

9. Udp-N-Acetylglucosamine Diphosphorylase (rxn30068_c), EC 2.7.7.23
   N-Acetyl-D-glucosamine1-phosphate + UTP ⇌ PPi + UDP-N-acetylglucosamine  (cytosol)
   Genes: hdu:HD_1511

10. Phosphoenolpyruvate:Udp-N-Acetyl-D-Glucosamine 1-Carboxyvinyl-Transferase (rxn00461_c), EC 2.5.1.7
   UDP-N-acetylglucosamine + Phosphoenolpyruvate → UDP-N-acetylglucosamine enolpyruvate + Phosphate  (cytosol)
   Genes: hdu:HD_0253

11. UDP-N-acetylmuramate:NADP+ oxidoreductase (rxn02285_c), EC 1.1.1.158, 1.3.1.98
   NADP + UDP-MurNAc ⇌ NADPH + H+ + UDP-N-acetylglucosamine enolpyruvate  (cytosol)
   Genes: hdu:HD_0081

12. UDP-N-acetylmuramate:NADP+ oxidoreductase (rxn02284_c), EC 1.1.1.158, 1.3.1.98
   UDP-MurNAc + NAD ⇌ NADH + H+ + UDP-N-acetylglucosamine enolpyruvate  (cytosol)
   Genes: hdu:HD_0081

13. UDP-N-acetyl-D-glucosamine 2-epimerase (rxn00297_c), EC 5.1.3.14
   UDP-N-acetylglucosamine ⇌ UDP-N-acetyl-D-mannosamine  (cytosol)
   Genes: hdu:HD_1843

14. UDP-N-acetyl-D-mannosamine:NAD+ 1-oxidoreductase (rxn02377_c), EC 1.1.1.-, 1.1.1.336
   UDP-N-acetyl-D-mannosamine + H2O + 2 NAD ⇌ UDP-N-acetyl-D-mannosaminouronate + 2 NADH + 3 H+  (cytosol)
   Genes: hdu:HD_1842

15. D-Glucosamine-6-Phosphate Aminohydrolase (Ketol Isomerizing) (rxn15061_c), EC 3.5.99.6
   H2O + D-Glucosamine phosphate ⇌ NH3 + 6-O-phosphonato-beta-D-fructofuranose  (cytosol)
   Genes: hdu:HD_1847

16. CTP:N-acetylneuraminate cytidylyltransferase (rxn15146_c), EC 2.7.7.43
   5-acetamido-3,5-dideoxy-D-glycero-beta-D-galacto-non-2-ulopyranosonate + CTP → CMP-N-acetylneuraminate + PPi + H+  (cytosol)
   Genes: hdu:HD_0685

17. Ctp:N-Glycoloylneuraminate Cytidylyltransferase (rxn02943_c), EC 2.7.7.43
   NeuNGc + CTP → CMP-NeuNGc + PPi + H+  (cytosol)
   Genes: hdu:HD_0685

Genes: drs:DEHRE_13200, hdu:HD_0253, hdu:HD_0201, hdu:HD_1511, asi:ASU2_10210, hdu:HD_1847, hdu:HD_0542, aeu:ACEE_09275, hdu:HD_1845, hdu:HD_0227, hdu:HD_1842, hdu:HD_1843, hdu:HD_0685, hdu:HD_0081